Amino acids and related molecules in Polynucleobacter necessarius STIR1
Subsystem of EMBL GEMs Polynucleobacter necessarius STIR1, a genome-scale metabolic model of Polynucleobacter necessarius STIR1. It holds 3 reactions and 2 genes.
The model file names no subsystems; reactions are grouped by the subsystem or pathway that their identifiers have in BiGG, VMH, KEGG or MetaCyc, so a group may be only a fragment of its pathway.

reaction | equation | compartment | EC | gene rule | PMID
HSTPTr: Histidinol phosphate transaminase | L-Glutamate + 3-(Imidazol-4-yl)-2-oxopropyl phosphate → 2-Oxoglutarate + H+ + L-Histidinol phosphate | cytosol | 2.6.1.9 | WP_012358194.1 | -
METSR_R1: L methionine R oxide reductase  trdrd | Reduced thioredoxin + L methionine R oxide → H2O + L-Methionine + Oxidized thioredoxin | cytosol | - | WP_050747218.1 | -
METSR_R2: L methionine R oxide  H2O2 | Hydrogen peroxide + L-Methionine → H2O + L methionine R oxide | cytosol | - | WP_050747218.1 | -

Genes: WP_012358194.1, WP_050747218.1